Starch and sucrose metabolism in Lactobacillus kullabergensis Biut2
Subsystem of EMBL GEMs Lactobacillus kullabergensis Biut2, a genome-scale metabolic model of Lactobacillus kullabergensis Biut2. It holds 3 reactions and 4 genes.
The model file names no subsystems; reactions are grouped by the subsystem or pathway that their identifiers have in BiGG, VMH, KEGG or MetaCyc, so a group may be only a fragment of its pathway.

1. Beta-glucoside kinase
   ATP + H2O + Cellobiose -> ADP + D-Glucose 6-phosphate + D-Glucose + H+  (cytosol)
   Genes: WP_045928564.1

2. Alpha glucosidase, EC 3.2.1.20
   H2O + Maltose -> 2 D-Glucose  (cytosol)
   Genes: WP_045928740.1 or WP_045928751.1

3. Maltose phosphorylase, EC 2.4.1.8
   Maltose + Phosphate -> D-Glucose + Beta D Glucose 1 phosphate  (cytosol)
   Genes: WP_045928749.1